Organism: Mycobacterium longobardum. Proteins placed by automatic annotation (unreviewed entries).

Sub-pathway: NH(3) and pyruvate from L-alanine
Step 1 of 1: alanine dehydrogenase (EC 1.4.1.1). Genes: AWC16_12325 (A0A1X1YID5)
  L-alanine + NAD(+) + H2O = pyruvate + NH4(+) + NADH + H(+) [RHEA:18405]

Pathway: L-alanine degradation via dehydrogenase pathway (amino-acid degradation) in Mycobacterium longobardum.
